Pathway: Amino sugar and nucleotide sugar metabolism - Flavobacterium cupriresistens
KEGG pathway fcg00520
Organism: Flavobacterium cupriresistens (Prokaryotes > Bacteria > Bacteroidota > Flavobacterium)
Genes are placed on KEGG's reference pathway by orthology. The organism may not use every step.
Class: Metabolism > Glycan biosynthesis and metabolism

## GDP-Man biosynthesis, Fru-6P => GDP-Man (module M01000, complete in this genome)
(1) D-Fructose 6-phosphate <=> D-Mannose 6-phosphate. D-Mannose 6-phosphate <=> D-Fructose 6-phosphate (R00772, EC 5.3.1.8). Catalysed by mannose-6-phosphate isomerase: LNP23_01345.
(2) D-Mannose 6-phosphate <=> D-Mannose 1-phosphate (R01818, EC 5.4.2.8). Catalysed by phosphomannomutase: glmM (LNP23_18775).
(3) D-Mannose 1-phosphate <=> GDP-mannose. GTP + D-Mannose 1-phosphate <=> Diphosphate + GDP-mannose (R00885, EC 2.7.7.13). Catalysed by mannose-1-phosphate guanylyltransferase: LNP23_01750.

## UDP-Gal biosynthesis, Gal => UDP-Gal (module M00554, complete in this genome)
(1) alpha-D-Galactose => alpha-D-Galactose 1-phosphate. ATP + alpha-D-Galactose <=> ADP + alpha-D-Galactose 1-phosphate (R01092, EC 2.7.1.6). Catalysed by galactokinase: galK (LNP23_05140), LNP23_12465.
(2) alpha-D-Galactose 1-phosphate <=> UDP-alpha-D-galactose. UDP-glucose + alpha-D-Galactose 1-phosphate <=> D-Glucose 1-phosphate + UDP-alpha-D-galactose (R00955, EC 2.7.7.12). Catalysed by UDPglucose--hexose-1-phosphate uridylyltransferase: LNP23_05135.

## UDP-MurNAc biosynthesis, Fru-6P => UDP-MurNAc (module M00995, partly present)
(1) D-Fructose 6-phosphate => D-Glucosamine 6-phosphate. L-Glutamine + D-Fructose 6-phosphate <=> L-Glutamate + D-Glucosamine 6-phosphate (R00768, EC 2.6.1.16). Catalysed by glutamine---fructose-6-phosphate transaminase (isomerizing): glmS (LNP23_03855).
(2) D-Glucosamine 6-phosphate <=> alpha-D-Glucosamine 1-phosphate. Reaction R02060. No gene is listed for this step.
(3) alpha-D-Glucosamine 1-phosphate => N-Acetyl-alpha-D-glucosamine 1-phosphate. Reaction R05332. No gene is listed for this step.
(4) N-Acetyl-alpha-D-glucosamine 1-phosphate => UDP-N-acetyl-alpha-D-glucosamine. Reaction R00416. No gene is listed for this step.
(5) UDP-N-acetyl-alpha-D-glucosamine => UDP-N-acetyl-3-(1-carboxyvinyl)-D-glucosamine. Phosphoenolpyruvate + UDP-N-acetyl-alpha-D-glucosamine <=> UDP-N-acetyl-3-(1-carboxyvinyl)-D-glucosamine + Orthophosphate (R00660, EC 2.5.1.7). Catalysed by UDP-N-acetylglucosamine 1-carboxyvinyltransferase: murA (LNP23_00740).
(6) UDP-N-acetyl-3-(1-carboxyvinyl)-D-glucosamine => UDP-N-acetylmuramate. UDP-N-acetylmuramate + NAD+ <=> UDP-N-acetyl-3-(1-carboxyvinyl)-D-glucosamine + NADH + H+ (R03191, EC 1.3.1.98). Catalysed by UDP-N-acetylmuramate dehydrogenase: murB (LNP23_01080). Alternatively: UDP-N-acetylmuramate + NADP+ <=> UDP-N-acetyl-3-(1-carboxyvinyl)-D-glucosamine + NADPH + H+ (R03192, EC 1.3.1.98). Catalysed by UDP-N-acetylmuramate dehydrogenase: murB.

## UDP-Glc biosynthesis, Glc => UDP-Glc (module M00549, partly present)
(1) alpha-D-Glucose => alpha-D-Glucose 6-phosphate. ATP + alpha-D-Glucose <=> ADP + alpha-D-Glucose 6-phosphate (R01786, EC 2.7.1.2). Catalysed by glucokinase: LNP23_06820.
(2) alpha-D-Glucose 6-phosphate <=> D-Glucose 1-phosphate. D-Glucose 1-phosphate <=> alpha-D-Glucose 6-phosphate (R00959, EC 5.4.2.2). Catalysed by phosphoglucomutase: LNP23_00655.
(3) D-Glucose 1-phosphate <=> UDP-glucose. Reaction R00289. No gene is listed for this step.

## Further reactions
1,6-Anhydro-N-acetyl-beta-muramate => N-Acetylmuramic acid 6-phosphate. ATP + 1,6-Anhydro-N-acetyl-beta-muramate + H2O <=> ADP + N-Acetylmuramic acid 6-phosphate (R12755, EC 2.7.1.170). Catalysed by anhydro-N-acetylmuramic acid kinase: LNP23_11080.
UDP-glucose => UDP-glucuronate. UDP-glucose + H2O + 2 NAD+ <=> UDP-glucuronate + 2 NADH + 2 H+ (R00286, EC 1.1.1.22). Catalysed by UDPglucose 6-dehydrogenase: LNP23_01765.
UDP-glucose <=> UDP-alpha-D-galactose (R00291, EC 5.1.3.2). Catalysed by UDP-glucose 4-epimerase: galE (LNP23_08465).
D-Glucosamine 6-phosphate => D-Fructose 6-phosphate. D-Glucosamine 6-phosphate + H2O <=> D-Fructose 6-phosphate + Ammonia (R00765, EC 3.5.99.6). Catalysed by glucosamine-6-phosphate deaminase: nagB (LNP23_10205), nagB (LNP23_12480), nagB (LNP23_19030), nagB (LNP23_19070).
UDP-N-acetyl-alpha-D-glucosamine <=> UDP-N-acetyl-D-galactosamine (R00418, EC 5.1.3.7). Catalysed by UDP-N-acetylglucosamine/UDP-N-acetyl-alpha-D-glucosaminouronate 4-epimerase: LNP23_01770.
Chitin => N-Acetyl-D-glucosamine. Chitin + H2O <=> N-Acetyl-D-glucosamine + Chitin (R01206, EC 3.2.1.14). Catalysed by chitinase: LNP23_20665.
D-Glucosaminide => D-Glucosamine. D-Glucosamine + D-Glucosaminide <=> D-Glucosaminide + H2O (R01966, EC 3.2.1.165). Catalysed by exo-1,4-beta-D-glucosaminidase: LNP23_06810.
Chitin => Chitobiose. Chitin + H2O <=> Chitobiose + Chitin (R02334, EC 3.2.1.14). Catalysed by chitinase: LNP23_20665.
Chitobiose => N-Acetyl-D-glucosamine. Chitobiose + H2O <=> 2 N-Acetyl-D-glucosamine (R00022, EC 3.2.1.52). Catalysed by beta-N-acetylhexosaminidase: LNP23_11045; hexosaminidase: LNP23_03275, LNP23_19065.
N-Acetylmuramic acid 6-phosphate <=> N-Acetyl-D-glucosamine 6-phosphate. (R)-Lactate + N-Acetyl-D-glucosamine 6-phosphate <=> N-Acetylmuramic acid 6-phosphate + H2O (R08555, EC 4.2.1.126). Catalysed by N-acetylmuramic acid 6-phosphate etherase: murQ (LNP23_11090), murQ (LNP23_13010).
alpha-D-Glucose 6-phosphate <=> beta-D-Fructose 6-phosphate (R02740, EC 5.3.1.9). Catalysed by glucose-6-phosphate isomerase: pgi (LNP23_03530).
alpha-D-Glucose 6-phosphate <=> D-Fructose 6-phosphate (R13199, EC 5.3.1.9). Catalysed by glucose-6-phosphate isomerase: pgi.
D-Glucose 1-phosphate <=> ADP-glucose. ATP + D-Glucose 1-phosphate <=> Diphosphate + ADP-glucose (R00948, EC 2.7.7.27). Catalysed by glucose-1-phosphate adenylyltransferase: LNP23_15250.
D-Glucose 1-phosphate => dTDP-glucose. dTTP + D-Glucose 1-phosphate <=> Diphosphate + dTDP-glucose (R02328, EC 2.7.7.24). Catalysed by glucose-1-phosphate thymidylyltransferase: rfbA (LNP23_01635), LNP23_04885, LNP23_12470.

## Other genes on the map
LNP23_17945

## Modules complete in this genome
UDP-Gal biosynthesis, Gal => UDP-Gal (M00554)
GDP-Man biosynthesis, Fru-6P => GDP-Man (M01000)
